Organism: Methanosarcina flavescens. Proteins placed by automatic annotation (unreviewed entries).

Member: dihydroneopterin aldolase (EC 4.1.2.25). Genes: mptD (AOB57_008810, A0A660HT03)
  7,8-dihydroneopterin = 6-hydroxymethyl-7,8-dihydropterin + glycolaldehyde [RHEA:10540]
Member: 2-amino-4-hydroxy-6-hydroxymethyldihydropteridine diphosphokinase (EC 2.7.6.3). Genes: mptE (AOB57_012725, A0A660HVT5)
  6-hydroxymethyl-7,8-dihydropterin + ATP = (7,8-dihydropterin-6-yl)methyl diphosphate + AMP + H(+) [RHEA:11412]
Member: GTP cyclohydrolase IV (EC 3.5.4.39). Genes: mptA (AOB57_007405, A0A660HS53)
  GTP + H2O = 7,8-dihydroneopterin 2',3'-cyclic phosphate + formate + diphosphate + H(+) [RHEA:25860]
Member: beta-ribofuranosylphenol 5'-phosphate synthase (EC 2.4.2.54). Genes: AOB57_006660 (A0A660HRL5)
  5-phospho-alpha-D-ribose 1-diphosphate + 4-hydroxybenzoate + H(+) = 4-(beta-D-ribofuranosyl)phenol 5'-phosphate + CO2 + diphosphate [RHEA:48556]

Pathway: 5,6,7,8-tetrahydromethanopterin biosynthesis (cofactor biosynthesis) in Methanosarcina flavescens.
